Phospholipid metabolism in Nitrosospira briensis

Class: Lipid metabolism. Proteins placed by automatic annotation (unreviewed entries).

Member: acyl phosphate:glycerol-3-phosphate acyltransferase (EC 2.3.1.275). Genes: plsY (SAMN05216386_2207, A0A1I5D4U8)
  an acyl phosphate + sn-glycerol 3-phosphate = a 1-acyl-sn-glycero-3-phosphate + phosphate [RHEA:34075]
Member: phosphate acyltransferase (EC 2.3.1.274). Genes: plsX (SAMN05216386_0244, A0A1I4XPY3)
  a fatty acyl-[ACP] + phosphate = an acyl phosphate + holo-[ACP] [RHEA:42292]
